DTTP biosynthesis in Asaccharospora irregularis DSM 2635

Class: Pyrimidine metabolism. Proteins placed by automatic annotation (unreviewed entries).

Member: thymidylate synthase (FAD) (EC 2.1.1.148). Genes: thyX (SAMN04488530_13118, A0A1M5RJF6)
  dUMP + (6R)-5,10-methylene-5,6,7,8-tetrahydrofolate + NADPH + H(+) = dTMP + (6S)-5,6,7,8-tetrahydrofolate + NADP(+) [RHEA:29043]
